L-proline biosynthesis in Desulforamulus aeronauticus DSM 10349

Class: Amino-acid biosynthesis. Proteins placed by automatic annotation (unreviewed entries).

Sub-pathway: L-glutamate 5-semialdehyde from L-glutamate
Step 1 of 2: glutamate 5-kinase (EC 2.7.2.11). Genes: proB (SAMN02745123_01982, A0A1M6SRC7)
  L-glutamate + ATP = L-glutamyl 5-phosphate + ADP [RHEA:14877]
Step 2 of 2: glutamate-5-semialdehyde dehydrogenase (EC 1.2.1.41). Genes: proA (SAMN02745123_01983, A0A1M6SRJ7)
  L-glutamate 5-semialdehyde + phosphate + NADP(+) = L-glutamyl 5-phosphate + NADPH + H(+) [RHEA:19541]

Sub-pathway: L-proline from L-glutamate 5-semialdehyde
Step 1 of 1: pyrroline-5-carboxylate reductase (EC 1.5.1.2). Genes: proC (SAMN02745123_01984, A0A1M6SRS4)
  L-proline + NADP(+) = (S)-1-pyrroline-5-carboxylate + NADPH + 2 H(+) [RHEA:14109]
  L-proline + NAD(+) = (S)-1-pyrroline-5-carboxylate + NADH + 2 H(+) [RHEA:14105]
